EMBL GEMs Mycobacterium intracellulare ATCC 13950: Threonine and Lysine Metabolism
Organism: Mycobacterium intracellulare ATCC 13950
13 reactions and 17 genes.
The model file names no subsystems; reactions are grouped by the subsystem or pathway that their identifiers have in BiGG, VMH, KEGG or MetaCyc, so a group may be only a fragment of its pathway.

- L-Aspartate + ATP <-> 4-Phospho-L-aspartate + ADP in the cytosol. Aspartate kinase (EC 2.7.2.4), encoded by OCU_RS26740 [WP_008263260_1].
- L-Aspartate 4-semialdehyde + NADP+ + Phosphate <-> 4-Phospho-L-aspartate + H+ + NADPH in the cytosol. Aspartate-semialdehyde dehydrogenase (EC 1.2.1.11), encoded by OCU_RS26745 [WP_009952034_1].
- L-Homoserine + NADP+ <-> L-Aspartate 4-semialdehyde + H+ + NADPH in the cytosol. Homoserine dehydrogenase (NADPH) (EC 1.1.1.3), encoded by OCU_RS32770 [WP_014379587_1].
- L-Aspartate 4-semialdehyde + Pyruvate -> 2,3-Dihydrodipicolinate + H+ + 2 H2O in the cytosol. Dihydrodipicolinate synthase, encoded by WP_009953199.1 or OCU_RS40875 [WP_009957662_1] or dapA [WP_014380621_1].
- 2,3-Dihydrodipicolinate + H+ + NADPH -> NADP+ + 2,3,4,5-Tetrahydrodipicolinate in the cytosol. Dihydrodipicolinate reductase (NADPH) (EC 1.3.1.26), encoded by dapB [WP_008258635_1] or OCU_RS36860 [WP_009956409_1].
- H2O + Succinyl-CoA + 2,3,4,5-Tetrahydrodipicolinate -> CoA + N-Succinyl-2-L-amino-6-oxoheptanedioate in the cytosol. Tetrahydrodipicolinate succinylase (EC 2.3.1.117), encoded by dapD [WP_029385460_1].
- 2-Oxoglutarate + N-Succinyl-LL-2,6-diaminoheptanedioate <-> L-Glutamate + N-Succinyl-2-L-amino-6-oxoheptanedioate in the cytosol. Succinyldiaminopimelate transaminase (EC 2.6.1.17), encoded by OCU_RS29200 [WP_014379219_1] or dapC [WP_014379431_1].
- ATP + L-Homoserine -> ADP + H+ + O-Phospho-L-homoserine in the cytosol. Homoserine kinase (EC 2.7.1.39), encoded by WP_009955312.1.
- H2O + O-Phospho-L-homoserine -> Phosphate + L-Threonine in the cytosol. Threonine synthase (EC 4.2.3.1), encoded by thrC [WP_008254781_1].
- H2O + N-Succinyl-LL-2,6-diaminoheptanedioate -> LL-2,6-Diaminoheptanedioate + Succinate in the cytosol. Succinyl-diaminopimelate desuccinylase (EC 3.5.1.18), encoded by dapE [WP_009956183_1].
- LL-2,6-Diaminoheptanedioate <-> Meso-2,6-Diaminoheptanedioate in the cytosol. Diaminopimelate epimerase (EC 5.1.1.7), encoded by dapF [WP_014380604_1].
- Meso-2,6-Diaminoheptanedioate + H+ -> CO2 + L-Lysine in the cytosol. Diaminopimelate decarboxylase (EC 4.1.1.20), encoded by lysA [WP_014379335_1] or lysA [WP_014379586_1].
- H+ + L-Lysine -> 1,5-Diaminopentane + CO2 in the cytosol. Lysine decarboxylase (EC 4.1.1.18), encoded by OCU_RS34870 [WP_014379805_1].